Glycine biosynthesis in Weeksella virosa DSM 16922

Class: Amino-acid biosynthesis. Proteins placed by automatic annotation (unreviewed entries).

Sub-pathway: glycine from L-serine
Step 1 of 1: glycine hydroxymethyltransferase (EC 2.1.2.1). Genes: glyA (Weevi_1303, F0NXL7)
  (6R)-5,10-methylene-5,6,7,8-tetrahydrofolate + glycine + H2O = (6S)-5,6,7,8-tetrahydrofolate + L-serine [RHEA:15481]
